Organism: Pseudonocardia sulfidoxydans NBRC 16205. Proteins placed by automatic annotation (unreviewed entries).

Other members. Genes: PSU4_25640 (A0A511DFP3), PSU4_25610 (A0A511DGF3)

Pathway: glycosylphosphatidylinositol-anchor biosynthesis (glycolipid biosynthesis) in Pseudonocardia sulfidoxydans NBRC 16205.
